Organism: Camelina sativa

Inferred computationally, by protein orthology, from the curated rice pathway; names of forms and residue numbers follow that pathway's proteins.

Steps (the source gives no order):

1. Expression of XXT1
Outputs: Homologues of XXT1
Compartment: cell wall
Where:
  Homologues of XXT1 = any of Csa05g095070, LOC104707845, Csa07g001940, LOC104737514, LOC104749051, LOC104714198

2. Expression of EXPA17
Outputs: Homologues of EXPA17
Compartment: cell wall
Where:
  Homologues of EXPA17 = any of LOC104755525, Csa07g064300, LOC104714640, LOC104771499, LOC104739902, EXPA18

3. Expression of FH1
Outputs: Homologues of FH1
Compartment: plasma membrane
Where:
  Homologues of FH1 = any of Csa11g074480, LOC104766459, LOC104770883, Csa15g009270, LOC104735406, LOC104793318, LOC104764475, LOC104760816, LOC104782917, Csa05g006500, LOC104790188, LOC104747090

4. Expression of SNDP1
Outputs: Homologues of SNDP1
Compartment: plasma membrane
Where:
  Homologues of SNDP1 = any of LOC104729539, LOC104719958, LOC104747653, Csa11g005300, Csa19g057760, Csa01g041300

5. Expression of AUX1
Outputs: Homologues of AUX1
Compartment: plasma membrane
Where:
  Homologues of AUX1 = any of LOC104768342, LOC104708968, LOC104734181

6. Expression of NOX3
Outputs: Homologues of NOX3
Compartment: plasma membrane
Where:
  Homologues of NOX3 = any of LOC104711037, LOC104726599, Csa06g019540, LOC104737367, LOC104780397, Csa18g033300

7. Expression of ABIL2
Outputs: Homologues of PP2C-like
Compartment: cytosol
Where:
  Homologues of PP2C-like = any of Csa17g079220, LOC104712884, LOC104775871, Csa07g039880, LOC104756087, LOC104743357, LOC104751126

8. Expression of SAPK10
Outputs: Homologues of SnRK2-like
Compartment: cytosol
Where:
  Homologues of SnRK2-like = any of LOC104727340, LOC104711592, Csa10g008280, Csa12g009750, Csa02g075850, Csa06g024520, LOC104780875, Csa11g009050, LOC104762874

Participating genes (55): Csa01g041300, Csa02g075850, Csa05g006500, Csa05g095070, Csa06g019540, Csa06g024520, Csa07g001940, Csa07g039880, Csa07g064300, Csa10g008280, Csa11g005300, Csa11g009050, Csa11g074480, Csa12g009750, Csa15g009270, Csa17g079220, Csa18g033300, Csa19g057760, EXPA18, LOC104707845, LOC104708968, LOC104711037, LOC104711592, LOC104712884, LOC104714198, LOC104714640, LOC104719958, LOC104726599, LOC104727340, LOC104729539, LOC104734181, LOC104735406, LOC104737367, LOC104737514, LOC104739902, LOC104743357, LOC104747090, LOC104747653, LOC104749051, LOC104751126, LOC104755525, LOC104756087, LOC104760816, LOC104762874, LOC104764475, LOC104766459, LOC104768342, LOC104770883, LOC104771499, LOC104775871, LOC104780397, LOC104780875, LOC104782917, LOC104790188, LOC104793318

Name of the pathway: Development of root hair
Plant Reactome R-CST-9639861; GO: root hair cell development (GO:0080147)

Part of: Root structure development